Exopolysaccharide biosynthesis - Caldicellulosiruptor naganoensis
KEGG pathway cnag00543
Organism: Caldicellulosiruptor naganoensis (Prokaryotes > Bacteria > other Bacillota > Caldicellulosiruptor)
Projected from a reference pathway through KEGG orthologs, so not all of it need apply to this organism.
Only part of this genome's gene assignments is listed here.
Class: Metabolism > Glycan biosynthesis and metabolism

Genes:
  cysE (OTJ99_000469): serine O-acetyltransferase [K00640; EC 2.3.1.30]
